Organism: Cicer arietinum. Proteins placed by automatic annotation (unreviewed entries).

Sub-pathway: glutathione from L-cysteine and L-glutamate
Step 1 of 2: glutamate--cysteine ligase (EC 6.3.2.2). Genes: LOC101502151 (A0A1S2YFV5), LOC101495838 (A0A1S2YXM7)
  L-cysteine + L-glutamate + ATP = gamma-L-glutamyl-L-cysteine + ADP + phosphate + H(+) [RHEA:13285]
Step 2 of 2: glutathione synthase (EC 6.3.2.3). Genes: LOC101511750 (A0A1S2XUH0), LOC101511208 (A0A3Q7X575)
  gamma-L-glutamyl-L-cysteine + glycine + ATP = glutathione + ADP + phosphate + H(+) [RHEA:13557]

Pathway: glutathione biosynthesis (sulfur metabolism) in Cicer arietinum.
